Protein lipoylation via endogenous pathway in Heterostelium album PN500

Class: Protein modification. Proteins placed by automatic annotation (unreviewed entries).

Sub-pathway: protein N(6)-(lipoyl)lysine from octanoyl-[acyl-carrier-protein]
Step 2 of 2: lipoyl synthase (EC 2.8.1.8). Genes: PPL_03202 (D3B481)
  [[Fe-S] cluster scaffold protein carrying a second [4Fe-4S](2+) cluster] + N(6)-octanoyl-L-lysyl-[protein] + 2 oxidized [2Fe-2S]-[ferredoxin] + 2 S-adenosyl-L-methionine + 4 H(+) = [[Fe-S] cluster scaffold protein] + N(6)-[(R)-dihydrolipoyl]-L-lysyl-[protein] + 4 Fe(3+) + 2 hydrogen sulfide + 2 5'-deoxyadenosine + 2 L-methionine + 2 reduced [2Fe-2S]-[ferredoxin] [RHEA:16585]

Not placed at a step:
Other members. Genes: PPL_03203 (D3B482)
